Polyunsaturated fatty acid biosynthesis in Hucho hucho

Class: Lipid metabolism. Proteins placed by automatic annotation (unreviewed entries).

Member: very-long-chain 3-oxoacyl-CoA synthase (EC 2.3.1.199). Genes: ELOVL2 (A0A4W5L1Y9)
  a very-long-chain acyl-CoA + malonyl-CoA + H(+) = a very-long-chain 3-oxoacyl-CoA + CO2 + CoA [RHEA:32727]
Member: very-long-chain 3-oxoacyl-CoA synthase (EC 2.3.1.199). Genes: ELOVL5 (A0A4W5QJH8)
  a very-long-chain acyl-CoA + malonyl-CoA + H(+) = a very-long-chain 3-oxoacyl-CoA + CO2 + CoA [RHEA:32727]
  (5Z,8Z,11Z,14Z)-eicosatetraenoyl-CoA + malonyl-CoA + H(+) = (7Z,10Z,13Z,16Z)-3-oxodocosatetraenoyl-CoA + CO2 + CoA [RHEA:36475]
  (9Z,12Z)-octadecadienoyl-CoA + malonyl-CoA + H(+) = (11Z,14Z)-3-oxoicosa-11,14-dienoyl-CoA + CO2 + CoA [RHEA:36503]
  (9Z)-octadecenoyl-CoA + malonyl-CoA + H(+) = 3-oxo-(11Z)-eicosenoyl-CoA + CO2 + CoA [RHEA:36511]
  (9Z,12Z,15Z)-octadecatrienoyl-CoA + malonyl-CoA + H(+) = (11Z,14Z,17Z)-3-oxoeicosatrienoyl-CoA + CO2 + CoA [RHEA:36523]
  (11Z)-octadecenoyl-CoA + malonyl-CoA + H(+) = 3-oxo-(13Z)-eicosenoyl-CoA + CO2 + CoA [RHEA:39679]
  (9Z)-hexadecenoyl-CoA + malonyl-CoA + H(+) = 3-oxo-(11Z)-octadecenoyl-CoA + CO2 + CoA [RHEA:39675]
  (6Z,9Z,12Z,15Z)-octadecatetraenoyl-CoA + malonyl-CoA + H(+) = 3-oxo-(8Z,11Z,14Z,17Z)-eicosatetraenoyl-CoA + CO2 + CoA [RHEA:35391]
  (6Z,9Z,12Z)-octadecatrienoyl-CoA + malonyl-CoA + H(+) = 3-oxo-(8Z,11Z,14Z)-eicosatrienoyl-CoA + CO2 + CoA [RHEA:35379]
Member: very-long-chain 3-oxoacyl-CoA synthase (EC 2.3.1.199). Genes: ELOVL5 (A0A4W5QJF9)
  a very-long-chain acyl-CoA + malonyl-CoA + H(+) = a very-long-chain 3-oxoacyl-CoA + CO2 + CoA [RHEA:32727]
  (5Z,8Z,11Z,14Z)-eicosatetraenoyl-CoA + malonyl-CoA + H(+) = (7Z,10Z,13Z,16Z)-3-oxodocosatetraenoyl-CoA + CO2 + CoA [RHEA:36475]
  (9Z,12Z)-octadecadienoyl-CoA + malonyl-CoA + H(+) = (11Z,14Z)-3-oxoicosa-11,14-dienoyl-CoA + CO2 + CoA [RHEA:36503]
  (9Z,12Z,15Z)-octadecatrienoyl-CoA + malonyl-CoA + H(+) = (11Z,14Z,17Z)-3-oxoeicosatrienoyl-CoA + CO2 + CoA [RHEA:36523]
  (9Z)-octadecenoyl-CoA + malonyl-CoA + H(+) = 3-oxo-(11Z)-eicosenoyl-CoA + CO2 + CoA [RHEA:36511]
  (6Z,9Z,12Z)-octadecatrienoyl-CoA + malonyl-CoA + H(+) = 3-oxo-(8Z,11Z,14Z)-eicosatrienoyl-CoA + CO2 + CoA [RHEA:35379]
  (6Z,9Z,12Z,15Z)-octadecatetraenoyl-CoA + malonyl-CoA + H(+) = 3-oxo-(8Z,11Z,14Z,17Z)-eicosatetraenoyl-CoA + CO2 + CoA [RHEA:35391]
  (11Z)-octadecenoyl-CoA + malonyl-CoA + H(+) = 3-oxo-(13Z)-eicosenoyl-CoA + CO2 + CoA [RHEA:39679]
  (9Z)-hexadecenoyl-CoA + malonyl-CoA + H(+) = 3-oxo-(11Z)-octadecenoyl-CoA + CO2 + CoA [RHEA:39675]
Member: very-long-chain 3-oxoacyl-CoA synthase (EC 2.3.1.199). Genes: ELOVL5 (A0A4W5P9Q1)
  a very-long-chain acyl-CoA + malonyl-CoA + H(+) = a very-long-chain 3-oxoacyl-CoA + CO2 + CoA [RHEA:32727]
  (5Z,8Z,11Z,14Z)-eicosatetraenoyl-CoA + malonyl-CoA + H(+) = (7Z,10Z,13Z,16Z)-3-oxodocosatetraenoyl-CoA + CO2 + CoA [RHEA:36475]
  (9Z,12Z)-octadecadienoyl-CoA + malonyl-CoA + H(+) = (11Z,14Z)-3-oxoicosa-11,14-dienoyl-CoA + CO2 + CoA [RHEA:36503]
  (9Z,12Z,15Z)-octadecatrienoyl-CoA + malonyl-CoA + H(+) = (11Z,14Z,17Z)-3-oxoeicosatrienoyl-CoA + CO2 + CoA [RHEA:36523]
  (9Z)-octadecenoyl-CoA + malonyl-CoA + H(+) = 3-oxo-(11Z)-eicosenoyl-CoA + CO2 + CoA [RHEA:36511]
  (9Z)-hexadecenoyl-CoA + malonyl-CoA + H(+) = 3-oxo-(11Z)-octadecenoyl-CoA + CO2 + CoA [RHEA:39675]
  (6Z,9Z,12Z,15Z)-octadecatetraenoyl-CoA + malonyl-CoA + H(+) = 3-oxo-(8Z,11Z,14Z,17Z)-eicosatetraenoyl-CoA + CO2 + CoA [RHEA:35391]
  (6Z,9Z,12Z)-octadecatrienoyl-CoA + malonyl-CoA + H(+) = 3-oxo-(8Z,11Z,14Z)-eicosatrienoyl-CoA + CO2 + CoA [RHEA:35379]
  (11Z)-octadecenoyl-CoA + malonyl-CoA + H(+) = 3-oxo-(13Z)-eicosenoyl-CoA + CO2 + CoA [RHEA:39679]
Member: very-long-chain 3-oxoacyl-CoA synthase (EC 2.3.1.199). Genes: ELOVL5 (A0A4W5QUZ0)
  a very-long-chain acyl-CoA + malonyl-CoA + H(+) = a very-long-chain 3-oxoacyl-CoA + CO2 + CoA [RHEA:32727]
  (5Z,8Z,11Z,14Z)-eicosatetraenoyl-CoA + malonyl-CoA + H(+) = (7Z,10Z,13Z,16Z)-3-oxodocosatetraenoyl-CoA + CO2 + CoA [RHEA:36475]
  (9Z,12Z,15Z)-octadecatrienoyl-CoA + malonyl-CoA + H(+) = (11Z,14Z,17Z)-3-oxoeicosatrienoyl-CoA + CO2 + CoA [RHEA:36523]
  (9Z,12Z)-octadecadienoyl-CoA + malonyl-CoA + H(+) = (11Z,14Z)-3-oxoicosa-11,14-dienoyl-CoA + CO2 + CoA [RHEA:36503]
  (9Z)-octadecenoyl-CoA + malonyl-CoA + H(+) = 3-oxo-(11Z)-eicosenoyl-CoA + CO2 + CoA [RHEA:36511]
  (6Z,9Z,12Z)-octadecatrienoyl-CoA + malonyl-CoA + H(+) = 3-oxo-(8Z,11Z,14Z)-eicosatrienoyl-CoA + CO2 + CoA [RHEA:35379]
  (6Z,9Z,12Z,15Z)-octadecatetraenoyl-CoA + malonyl-CoA + H(+) = 3-oxo-(8Z,11Z,14Z,17Z)-eicosatetraenoyl-CoA + CO2 + CoA [RHEA:35391]
  (9Z)-hexadecenoyl-CoA + malonyl-CoA + H(+) = 3-oxo-(11Z)-octadecenoyl-CoA + CO2 + CoA [RHEA:39675]
  (11Z)-octadecenoyl-CoA + malonyl-CoA + H(+) = 3-oxo-(13Z)-eicosenoyl-CoA + CO2 + CoA [RHEA:39679]
Member: very-long-chain 3-oxoacyl-CoA synthase (EC 2.3.1.199). Genes: ELOVL5 (A0A4W5PKX0)
  a very-long-chain acyl-CoA + malonyl-CoA + H(+) = a very-long-chain 3-oxoacyl-CoA + CO2 + CoA [RHEA:32727]
  (5Z,8Z,11Z,14Z)-eicosatetraenoyl-CoA + malonyl-CoA + H(+) = (7Z,10Z,13Z,16Z)-3-oxodocosatetraenoyl-CoA + CO2 + CoA [RHEA:36475]
  (9Z,12Z,15Z)-octadecatrienoyl-CoA + malonyl-CoA + H(+) = (11Z,14Z,17Z)-3-oxoeicosatrienoyl-CoA + CO2 + CoA [RHEA:36523]
  (9Z,12Z)-octadecadienoyl-CoA + malonyl-CoA + H(+) = (11Z,14Z)-3-oxoicosa-11,14-dienoyl-CoA + CO2 + CoA [RHEA:36503]
  (9Z)-octadecenoyl-CoA + malonyl-CoA + H(+) = 3-oxo-(11Z)-eicosenoyl-CoA + CO2 + CoA [RHEA:36511]
  (6Z,9Z,12Z,15Z)-octadecatetraenoyl-CoA + malonyl-CoA + H(+) = 3-oxo-(8Z,11Z,14Z,17Z)-eicosatetraenoyl-CoA + CO2 + CoA [RHEA:35391]
  (6Z,9Z,12Z)-octadecatrienoyl-CoA + malonyl-CoA + H(+) = 3-oxo-(8Z,11Z,14Z)-eicosatrienoyl-CoA + CO2 + CoA [RHEA:35379]
  (9Z)-hexadecenoyl-CoA + malonyl-CoA + H(+) = 3-oxo-(11Z)-octadecenoyl-CoA + CO2 + CoA [RHEA:39675]
  (11Z)-octadecenoyl-CoA + malonyl-CoA + H(+) = 3-oxo-(13Z)-eicosenoyl-CoA + CO2 + CoA [RHEA:39679]
Member: very-long-chain 3-oxoacyl-CoA synthase (EC 2.3.1.199). Genes: ELOVL5 (A0A4W5QUZ5)
  a very-long-chain acyl-CoA + malonyl-CoA + H(+) = a very-long-chain 3-oxoacyl-CoA + CO2 + CoA [RHEA:32727]
  (5Z,8Z,11Z,14Z)-eicosatetraenoyl-CoA + malonyl-CoA + H(+) = (7Z,10Z,13Z,16Z)-3-oxodocosatetraenoyl-CoA + CO2 + CoA [RHEA:36475]
  (9Z,12Z,15Z)-octadecatrienoyl-CoA + malonyl-CoA + H(+) = (11Z,14Z,17Z)-3-oxoeicosatrienoyl-CoA + CO2 + CoA [RHEA:36523]
  (9Z,12Z)-octadecadienoyl-CoA + malonyl-CoA + H(+) = (11Z,14Z)-3-oxoicosa-11,14-dienoyl-CoA + CO2 + CoA [RHEA:36503]
  (9Z)-octadecenoyl-CoA + malonyl-CoA + H(+) = 3-oxo-(11Z)-eicosenoyl-CoA + CO2 + CoA [RHEA:36511]
  (9Z)-hexadecenoyl-CoA + malonyl-CoA + H(+) = 3-oxo-(11Z)-octadecenoyl-CoA + CO2 + CoA [RHEA:39675]
  (6Z,9Z,12Z,15Z)-octadecatetraenoyl-CoA + malonyl-CoA + H(+) = 3-oxo-(8Z,11Z,14Z,17Z)-eicosatetraenoyl-CoA + CO2 + CoA [RHEA:35391]
  (11Z)-octadecenoyl-CoA + malonyl-CoA + H(+) = 3-oxo-(13Z)-eicosenoyl-CoA + CO2 + CoA [RHEA:39679]
  (6Z,9Z,12Z)-octadecatrienoyl-CoA + malonyl-CoA + H(+) = 3-oxo-(8Z,11Z,14Z)-eicosatrienoyl-CoA + CO2 + CoA [RHEA:35379]
Other members. Genes: ENSHHUG00000019961.1 (A0A4W5LZH9), ENSHHUG00000020218.1 (A0A4W5M6B5), ENSHHUG00000049884.1 (A0A4W5R8F9)
